Biotin biosynthesis in Synechococcus elongatus PCC 7942 = FACHB-805

Class: Cofactor biosynthesis. Proteins placed by automatic annotation (unreviewed entries).

Sub-pathway: biotin from 7,8-diaminononanoate
Step 1 of 2: dethiobiotin synthase (EC 6.3.3.3). Genes: bioD (Synpcc7942_0030, Q31SA7)
  (7R,8S)-7,8-diammoniononanoate + CO2 + ATP = (4R,5S)-dethiobiotin + ADP + phosphate + 3 H(+) [RHEA:15805]
  (7R,8S)-8-amino-7-(carboxyamino)nonanoate + ATP = (4R,5S)-dethiobiotin + ADP + phosphate + H(+) [RHEA:63684]
